Chromatin organisation > post-translational histone modification > PRC1 bifunctional histone ubiquitination and methylation reader complex > associated factors > methylation reader (Alfin)
Anthoceros agrestis, MapMan bin assignment (PLAZA 5.0)

Identifier: 12.3.6.2.2
Parent bin: Chromatin organisation > post-translational histone modification > PRC1 bifunctional histone ubiquitination and methylation reader complex > associated factors

Genes assigned to this bin (1):
- AagrBONN_evm.TU.Sc2ySwM_344.5022
